Thiamine diphosphate biosynthesis in Salinibacterium xinjiangense

Class: Cofactor biosynthesis. Proteins placed by automatic annotation (unreviewed entries).

Sub-pathway: 4-amino-2-methyl-5-diphosphomethylpyrimidine from 5-amino-1-(5-phospho-D-ribosyl)imidazole
Step 2 of 3: hydroxymethylpyrimidine kinase (EC 2.7.1.49); phosphooxymethylpyrimidine kinase (EC 2.7.4.7). Genes: SAMN06296378_0375 (A0A2C8YJG0)
  4-amino-5-hydroxymethyl-2-methylpyrimidine + ATP = 4-amino-2-methyl-5-(phosphooxymethyl)pyrimidine + ADP + H(+) [RHEA:23096]
  4-amino-2-methyl-5-(phosphooxymethyl)pyrimidine + ATP = 4-amino-2-methyl-5-(diphosphooxymethyl)pyrimidine + ADP [RHEA:19893]

Sub-pathway: thiamine phosphate from 4-amino-2-methyl-5-diphosphomethylpyrimidine and 4-methyl-5-(2-phosphoethyl)-thiazole
Step 1 of 1: thiamine phosphate synthase (EC 2.5.1.3). Genes: thiE (SAMN06296378_0374, A0A2C8YJC3)
  4-methyl-5-(2-phosphooxyethyl)-thiazole + 4-amino-2-methyl-5-(diphosphooxymethyl)pyrimidine + H(+) = thiamine phosphate + diphosphate [RHEA:22328]
  2-(2-carboxy-4-methylthiazol-5-yl)ethyl phosphate + 4-amino-2-methyl-5-(diphosphooxymethyl)pyrimidine + 2 H(+) = thiamine phosphate + CO2 + diphosphate [RHEA:47848]
  2-[(2R,5Z)-2-carboxy-4-methylthiazol-5(2H)-ylidene]ethyl phosphate + 4-amino-2-methyl-5-(diphosphooxymethyl)pyrimidine + 2 H(+) = thiamine phosphate + CO2 + diphosphate [RHEA:47844]

Sub-pathway: thiamine diphosphate from thiamine phosphate
Step 1 of 1: thiamine-phosphate kinase (EC 2.7.4.16). Genes: thiL (SAMN06296378_2403, A0A2C8ZYD1)
  thiamine phosphate + ATP = thiamine diphosphate + ADP [RHEA:15913]

Not placed at a step:
Member: glycine oxidase (EC 1.4.3.19). Genes: SAMN06296378_0373 (A0A2C8YJ73)
  glycine + O2 + H2O = glyoxylate + H2O2 + NH4(+) [RHEA:11532]
Member: thiazole synthase (EC 2.8.1.10). Genes: thiG (SAMN06296378_0371, A0A2C8YJ57)
  [ThiS sulfur-carrier protein]-C-terminal-Gly-aminoethanethioate + 2-iminoacetate + 1-deoxy-D-xylulose 5-phosphate = [ThiS sulfur-carrier protein]-C-terminal Gly-Gly + 2-[(2R,5Z)-2-carboxy-4-methylthiazol-5(2H)-ylidene]ethyl phosphate + 2 H2O + H(+) [RHEA:26297]
